MapMan bin: Protein biosynthesis > ribosome biogenesis > small ribosomal subunit (SSU) > SSU processome > pre-40S ribosomal subunit nuclear assembly > UtpB module > assembly factor (UTP18)
Species: Secale cereale
Database: MapMan bin assignment (PLAZA 5.0)
Identifier: 17.1.3.2.1.3.1
Parent bin: Protein biosynthesis > ribosome biogenesis > small ribosomal subunit (SSU) > SSU processome > pre-40S ribosomal subunit nuclear assembly > UtpB module

Genes assigned to this bin (2):
- GWHGASIY007410
- GWHGASIY028731
